Prephenate biosynthesis in Paenibacillus riograndensis

Class: Metabolic intermediate biosynthesis. Proteins placed by automatic annotation (unreviewed entries).

Sub-pathway: prephenate from chorismate
Step 1 of 1: chorismate mutase (EC 5.4.99.5). Genes: AMQ84_19975 (A0A132TTP9)
  chorismate = prephenate [RHEA:13897]
